A KEGG organism pathway
Organism: Mucilaginibacter rubeus (Prokaryotes > Bacteria > Bacteroidota > Mucilaginibacter)
Genes are placed on KEGG's reference pathway by orthology. The organism may not use every step.

## Reactions
- L-Glutamate => gamma-L-Glutamyl-L-cysteine. ATP + L-Glutamate + L-Cysteine <=> ADP + Orthophosphate + gamma-L-Glutamyl-L-cysteine (R00894, EC 6.3.2.2). Catalysed by glutamate---cysteine ligase / carboxylate-amine ligase: DEO27_001705.
- Glutathione => Glutathione disulfide. Hydrogen peroxide + 2 Glutathione <=> Glutathione disulfide + 2 H2O (R00274, EC 1.11.1.9). Catalysed by glutathione peroxidase: DEO27_018200, DEO27_025160.
- Glutathione => Cys-Gly + L-Glutamate. Glutathione + H2O <=> Cys-Gly + L-Glutamate (R00494, EC 3.4.19.13). Catalysed by gamma-glutamyltranspeptidase / glutathione hydrolase: ggt (DEO27_021950).
- Cys-Gly => Glycine + L-Cysteine. Cys-Gly + H2O <=> L-Cysteine + Glycine (R00899, EC 3.4.11.2). Catalysed by aminopeptidase N: DEO27_012190, DEO27_025545, DEO27_031160.
- Glutathione + L-Amino acid => (5-L-Glutamyl)-L-amino acid + Cys-Gly. Glutathione + L-Amino acid <=> Cys-Gly + (5-L-Glutamyl)-L-amino acid (R01262, EC 2.3.2.2). Catalysed by gamma-glutamyltranspeptidase / glutathione hydrolase: ggt.
- R-S-Glutathione => R-S-Cysteinylglycine + L-Glutamate. R-S-Glutathione + H2O <=> R-S-Cysteinylglycine + L-Glutamate (R03916, EC 2.3.2.2). Catalysed by gamma-glutamyltranspeptidase / glutathione hydrolase: ggt.
- R-S-Cysteinylglycine => S-Substituted L-cysteine + Glycine. R-S-Cysteinylglycine + H2O <=> S-Substituted L-cysteine + Glycine (R04951, EC 3.4.11.2). Catalysed by aminopeptidase N: DEO27_012190, DEO27_025545, DEO27_031160.
- NADP+ => NADPH. Isocitrate + NADP+ <=> 2-Oxoglutarate + CO2 + NADPH + H+ (R00267, EC 1.1.1.42). Catalysed by isocitrate dehydrogenase: DEO27_001800.
- NADP+ => NADPH. 6-Phospho-D-gluconate + NADP+ <=> D-Ribulose 5-phosphate + CO2 + NADPH + H+ (R01528, EC 1.1.1.44). Catalysed by 6-phosphogluconate dehydrogenase: gndA (DEO27_027135).
- NADP+ => NADPH. beta-D-Glucose 6-phosphate + NADP+ <=> D-Glucono-1,5-lactone 6-phosphate + NADPH + H+ (R02736, EC 1.1.1.363, 1.1.1.49). Catalysed by glucose-6-phosphate 1-dehydrogenase: zwf (DEO27_027140).

Name of this pathway: Glutathione metabolism - Mucilaginibacter rubeus
KEGG pathway mrub00480
Class: Metabolism > Metabolism of other amino acids
